Glycerol degradation via glycerol kinase pathway in Noviherbaspirillum humi

Class: Polyol metabolism. Proteins placed by automatic annotation (unreviewed entries).

Sub-pathway: sn-glycerol 3-phosphate from glycerol
Step 1 of 1: glycerol kinase (EC 2.7.1.30). Genes: glpK (SAMN06265795_101576, A0A239CQ06)
  glycerol + ATP = sn-glycerol 3-phosphate + ADP + H(+) [RHEA:21644]
